Organism: endosymbiont of Bathymodiolus septemdierum str. Myojin knoll. Proteins placed by automatic annotation (unreviewed entries).

Sub-pathway: GMP from XMP (L-Gln route)
Step 1 of 1: GMP synthase (glutamine-hydrolyzing) (EC 6.3.5.2). Genes: guaA (BSEPE_1289, A0A0P0USV9)
  XMP + L-glutamine + ATP + H2O = GMP + L-glutamate + AMP + diphosphate + 2 H(+) [RHEA:11680]

Pathway: GMP biosynthesis (purine metabolism) in endosymbiont of Bathymodiolus septemdierum str. Myojin knoll.
